Organism: Rhodoferax koreensis. Proteins placed by automatic annotation (unreviewed entries).

Member: D-alanine--D-alanine ligase (EC 6.3.2.4). Genes: ddl (RD110_24035, A0A1P8K1M8)
  2 D-alanine + ATP = D-alanyl-D-alanine + ADP + phosphate + H(+) [RHEA:11224]
Member: UDP-N-acetylmuramate dehydrogenase (EC 1.3.1.98). Genes: murB (RD110_09250, A0A1P8JUB8)
  UDP-N-acetyl-alpha-D-muramate + NADP(+) = UDP-N-acetyl-3-O-(1-carboxyvinyl)-alpha-D-glucosamine + NADPH + H(+) [RHEA:12248]
Member: glutamate racemase (EC 5.1.1.3). Genes: murI (RD110_11540, A0A1P8JVG1)
  L-glutamate = D-glutamate [RHEA:12813]
Member: UDP-N-acetylmuramoyl-L-alanine--D-glutamate ligase (EC 6.3.2.9). Genes: murD (RD110_24055, A0A1P8K1L8)
  UDP-N-acetyl-alpha-D-muramoyl-L-alanine + D-glutamate + ATP = UDP-N-acetyl-alpha-D-muramoyl-L-alanyl-D-glutamate + ADP + phosphate + H(+) [RHEA:16429]
Member: UDP-N-acetylglucosamine 1-carboxyvinyltransferase (EC 2.5.1.7). Genes: murA (RD110_20535, A0A1P8JZX0)
  phosphoenolpyruvate + UDP-N-acetyl-alpha-D-glucosamine = UDP-N-acetyl-3-O-(1-carboxyvinyl)-alpha-D-glucosamine + phosphate [RHEA:18681]
Member: UDP-N-acetylmuramate--L-alanine ligase (EC 6.3.2.8). Genes: murC (RD110_24040, A0A1P8K1M4)
  UDP-N-acetyl-alpha-D-muramate + L-alanine + ATP = UDP-N-acetyl-alpha-D-muramoyl-L-alanine + ADP + phosphate + H(+) [RHEA:23372]
Member: UDP-N-acetylmuramoyl-L-alanyl-D-glutamate--2,6-diaminopimelate ligase (EC 6.3.2.13). Genes: murE (RD110_24070, A0A1P8K1K9)
  UDP-N-acetyl-alpha-D-muramoyl-L-alanyl-D-glutamate + meso-2,6-diaminopimelate + ATP = UDP-N-acetyl-alpha-D-muramoyl-L-alanyl-gamma-D-glutamyl-meso-2,6-diaminopimelate + ADP + phosphate + H(+) [RHEA:23676]
Member: peptidoglycan glycosyltransferase (EC 2.4.99.28). Genes: RD110_19575 (A0A1P8JZG8), RD110_20705 (A0A1P8K001), mrdB (RD110_23045, A0A1P8K134), mtgA (RD110_23075, A0A1P8K150), ftsW (RD110_24050, A0A1P8K1N1)
  [GlcNAc-(1->4)-Mur2Ac(oyl-L-Ala-gamma-D-Glu-L-Lys-D-Ala-D-Ala)](n)-di-trans,octa-cis-undecaprenyl diphosphate + beta-D-GlcNAc-(1->4)-Mur2Ac(oyl-L-Ala-gamma-D-Glu-L-Lys-D-Ala-D-Ala)-di-trans,octa-cis-undecaprenyl diphosphate = [GlcNAc-(1->4)-Mur2Ac(oyl-L-Ala-gamma-D-Glu-L-Lys-D-Ala-D-Ala)](n+1)-di-trans,octa-cis-undecaprenyl diphosphate + di-trans,octa-cis-undecaprenyl diphosphate + H(+) [RHEA:23708]
Member: UDP-N-acetylmuramoyl-tripeptide--D-alanyl-D-alanine ligase (EC 6.3.2.10). Genes: murF (RD110_24065, A0A1P8K4I7)
  D-alanyl-D-alanine + UDP-N-acetyl-alpha-D-muramoyl-L-alanyl-gamma-D-glutamyl-meso-2,6-diaminopimelate + ATP = UDP-N-acetyl-alpha-D-muramoyl-L-alanyl-gamma-D-glutamyl-meso-2,6-diaminopimeloyl-D-alanyl-D-alanine + ADP + phosphate + H(+) [RHEA:28374]
Member: phospho-N-acetylmuramoyl-pentapeptide-transferase (EC 2.7.8.13). Genes: mraY (RD110_24060, A0A1P8K1S9)
  UDP-N-acetyl-alpha-D-muramoyl-L-alanyl-gamma-D-glutamyl-meso-2,6-diaminopimeloyl-D-alanyl-D-alanine + di-trans,octa-cis-undecaprenyl phosphate = di-trans,octa-cis-undecaprenyl diphospho-N-acetyl-alpha-D-muramoyl-L-alanyl-D-glutamyl-meso-2,6-diaminopimeloyl-D-alanyl-D-alanine + UMP [RHEA:28386]
Member: undecaprenyldiphospho-muramoylpentapeptide beta-N-acetylglucosaminyltransferase (EC 2.4.1.227). Genes: murG (RD110_24045, A0A1P8K1L3)
  di-trans,octa-cis-undecaprenyl diphospho-N-acetyl-alpha-D-muramoyl-L-alanyl-D-glutamyl-meso-2,6-diaminopimeloyl-D-alanyl-D-alanine + UDP-N-acetyl-alpha-D-glucosamine = di-trans,octa-cis-undecaprenyl diphospho-[N-acetyl-alpha-D-glucosaminyl-(1->4)]-N-acetyl-alpha-D-muramoyl-L-alanyl-D-glutamyl-meso-2,6-diaminopimeloyl-D-alanyl-D-alanine + UDP + H(+) [RHEA:31227]
Other members. Genes: mrdA (RD110_01375, A0A1P8JQI9), RD110_01885 (A0A1P8JQU8), RD110_06285 (A0A1P8JSX1), ftsI (RD110_24075, A0A1P8K1L4), murJ (RD110_21450, A0A1P8K4B6)

Pathway: peptidoglycan biosynthesis (cell wall biogenesis) in Rhodoferax koreensis.
